L-tyrosine biosynthesis in Blastomyces gilchristii SLH14081

Class: Amino-acid biosynthesis. Proteins placed by automatic annotation (unreviewed entries).

Sub-pathway: (4-hydroxyphenyl)pyruvate from prephenate (NADP(+) route)
Step 1 of 1: prephenate dehydrogenase (NADP(+)) (EC 1.3.1.13). Genes: BDBG_07095 (A0A179UWQ4)
  prephenate + NADP(+) = 3-(4-hydroxyphenyl)pyruvate + CO2 + NADPH [RHEA:21640]
